L-lysine biosynthesis via DAP pathway in Rikenella microfusus

Class: Amino-acid biosynthesis. Proteins placed by automatic annotation (unreviewed entries).

Sub-pathway: (S)-tetrahydrodipicolinate from L-aspartate
Step 1 of 4: aspartate kinase (EC 2.7.2.4). Genes: lysC (NCTC11190_02212, A0A379MTL7)
  L-aspartate + ATP = 4-phospho-L-aspartate + ADP [RHEA:23776]
Step 1 of 4: aspartate kinase (EC 2.7.2.4); homoserine dehydrogenase (EC 1.1.1.3). Genes: thrA (NCTC11190_00228, A0A379MNB4)
  L-aspartate + ATP = 4-phospho-L-aspartate + ADP [RHEA:23776]
  L-homoserine + NAD(+) = L-aspartate 4-semialdehyde + NADH + H(+) [RHEA:15757]
  L-homoserine + NADP(+) = L-aspartate 4-semialdehyde + NADPH + H(+) [RHEA:15761]
Step 2 of 4: aspartate-semialdehyde dehydrogenase (EC 1.2.1.11). Genes: asd2 (NCTC11190_00260, A0A379MNE2)
  L-aspartate 4-semialdehyde + phosphate + NADP(+) = 4-phospho-L-aspartate + NADPH + H(+) [RHEA:24284]
Step 3 of 4: 4-hydroxy-tetrahydrodipicolinate synthase (EC 4.3.3.7). Genes: dapA (NCTC11190_01484, A0A379MRW8)
  L-aspartate 4-semialdehyde + pyruvate = (2S,4S)-4-hydroxy-2,3,4,5-tetrahydrodipicolinate + H2O + H(+) [RHEA:34171]

Sub-pathway: DL-2,6-diaminopimelate from (S)-tetrahydrodipicolinate
Step 1 of 1: diaminopimelate dehydrogenase (EC 1.4.1.16). Genes: ddh (NCTC11190_01289, A0A379MTX0)
  meso-2,6-diaminopimelate + NADP(+) + H2O = (S)-2-amino-6-oxoheptanedioate + NH4(+) + NADPH + H(+) [RHEA:13561]

Sub-pathway: DL-2,6-diaminopimelate from LL-2,6-diaminopimelate
Step 1 of 1: diaminopimelate epimerase (EC 5.1.1.7). Genes: dapF (NCTC11190_00782, A0A379MPY4)
  (2S,6S)-2,6-diaminopimelate = meso-2,6-diaminopimelate [RHEA:15393]

Sub-pathway: L-lysine from DL-2,6-diaminopimelate
Step 1 of 1: diaminopimelate decarboxylase (EC 4.1.1.20). Genes: lysA (NCTC11190_02211, A0A379MVS0)
  meso-2,6-diaminopimelate + H(+) = L-lysine + CO2 [RHEA:15101]
